Arginine and proline metabolism in Agrococcus jejuensis DSM 22002
Subsystem of EMBL GEMs Agrococcus jejuensis DSM 22002, a genome-scale metabolic model of Agrococcus jejuensis DSM 22002. It holds 29 reactions and 26 genes.
The model file names no subsystems; reactions are grouped by the subsystem or pathway that their identifiers have in BiGG, VMH, KEGG or MetaCyc, so a group may be only a fragment of its pathway.

reaction | equation | compartment | EC | gene rule | PMID
Acetylornithine deacetylase | N2-Acetyl-L-ornithine + H2O -> Acetate + Ornithine | cytosol | 3.5.1.16 | WP_092501630.1 | -
Ornithine carbamoyltransferase | Carbamoyl phosphate + Ornithine <-> L-Citrulline + H+ + Phosphate | cytosol | 2.1.3.3 | WP_092501997.1 | -
Argininosuccinate synthase | L-Aspartate + ATP + L-Citrulline -> AMP + N(omega)-(L-Arginino)succinate + H+ + Diphosphate | cytosol | 6.3.4.5 | WP_092502792.1 | -
Argininosuccinate lyase | N(omega)-(L-Arginino)succinate <-> L-Arginine + Fumarate | cytosol | 4.3.2.1 | WP_092501994.1 or WP_092502792.1 | -
L Arginine pyruvate transaminase | L-Arginine + Pyruvate <-> L-Alanine + 2-Oxoarginine | cytosol | 2.6.1.84 | - | -
Oxoarginine decarboxylase | H+ + 2-Oxoarginine -> CO2 + 4-Guanidinobutanal | cytosol | 4.1.1.75 | WP_092506856.1 | -
4 Guanidinobutanoate | H2O + Nicotinamide adenine dinucleotide + 4-Guanidinobutanal -> 2 H+ + Nicotinamide adenine dinucleotide - reduced + 4 Guanidinobutanoate | cytosol | 1.2.1.54 | - | -
4-Guanidinobutanoate amidinohydrolase | H2O + 4 Guanidinobutanoate -> 4-Aminobutanoate + Urea | cytosol | 3.5.3.7 | WP_092504276.1 | -
4-aminobutyrate transaminase | 4-Aminobutanoate + 2-Oxoglutarate -> L-Glutamate + Succinic semialdehyde | cytosol | 2.6.1.19 | WP_092502320.1 or WP_092505252.1 | -
N-acetylglutamate synthase | Acetyl-CoA + L-Glutamate -> N-Acetyl-L-glutamate + Coenzyme A + H+ | cytosol | 2.3.1.1 | WP_092502001.1 or WP_092503158.1 | -
Acetylglutamate kinase | N-Acetyl-L-glutamate + ATP -> N-Acetyl-L-glutamyl 5-phosphate + ADP | cytosol | 2.7.2.8 | WP_092501999.1 | -
N-acetyl-g-glutamyl-phosphate reductase | N-Acetyl-L-glutamate 5-semialdehyde + Nicotinamide adenine dinucleotide phosphate + Phosphate <-> N-Acetyl-L-glutamyl 5-phosphate + H+ + Nicotinamide adenine dinucleotide phosphate - reduced | cytosol | 1.2.1.38 | WP_092502003.1 | -
Acetylornithine transaminase | N2-Acetyl-L-ornithine + 2-Oxoglutarate <-> N-Acetyl-L-glutamate 5-semialdehyde + L-Glutamate | cytosol | 2.6.1.11 | WP_092502320.1 | -
N-acetylornithine deacetylase | N-Acetyl-L-glutamate 5-semialdehyde + H2O -> Acetate + L-Glutamate 5-semialdehyde | cytosol | - | WP_092501630.1 | -
L-glutamate 5-semialdehyde dehydratase (spontaneous) | L-Glutamate 5-semialdehyde -> 1-Pyrroline-5-carboxylate + H+ + H2O | cytosol | - | none (spontaneous) | -
1-pyrroline-5-carboxylate dehydrogenase | 1-Pyrroline-5-carboxylate + 2 H2O + Nicotinamide adenine dinucleotide -> L-Glutamate + H+ + Nicotinamide adenine dinucleotide - reduced | cytosol | 1.5.1.12 | WP_092506871.1 | -
Glutamate 5-kinase | ATP + L-Glutamate -> ADP + L-Glutamate 5-phosphate | cytosol | 2.7.2.11 | WP_092506983.1 | -
Glutamate-5-semialdehyde dehydrogenase | L-Glutamate 5-phosphate + H+ + Nicotinamide adenine dinucleotide phosphate - reduced -> L-Glutamate 5-semialdehyde + Nicotinamide adenine dinucleotide phosphate + Phosphate | cytosol | 1.2.1.41 | WP_092506477.1 | -
Glutamate 5 semialdehyde dehydrogenase | L-Glutamate 5-phosphate + H+ + Nicotinamide adenine dinucleotide - reduced -> L-Glutamate 5-semialdehyde + Nicotinamide adenine dinucleotide + Phosphate | cytosol | 1.2.1.41 | WP_092506477.1 | -
Pyrroline-5-carboxylate reductase | 1-Pyrroline-5-carboxylate + 2 H+ + Nicotinamide adenine dinucleotide phosphate - reduced -> Nicotinamide adenine dinucleotide phosphate + L-Proline | cytosol | 1.5.1.2 | WP_092504961.1 | -
Proline dehydrogenase | Flavin adenine dinucleotide oxidized + L-Proline -> 1-Pyrroline-5-carboxylate + Flavin adenine dinucleotide reduced + H+ | cytosol | 1.5.99.8 | WP_092506871.1 | -
Succinate-semialdehyde dehydrogenase (NAD) | H2O + Nicotinamide adenine dinucleotide + Succinic semialdehyde -> 2 H+ + Nicotinamide adenine dinucleotide - reduced + Succinate | cytosol | 1.2.1.24 | WP_092502770.1 or WP_092504105.1 or WP_092504769.1 or WP_092505254.1 or WP_092505528.1 | -
Succinate-semialdehyde dehydrogenase (NADP) | H2O + Nicotinamide adenine dinucleotide phosphate + Succinic semialdehyde -> 2 H+ + Nicotinamide adenine dinucleotide phosphate - reduced + Succinate | cytosol | 1.2.1.79 | WP_092502770.1 or WP_092504105.1 or WP_092504769.1 or WP_092505254.1 | -
Ornithine transaminase | 2-Oxoglutarate + Ornithine -> L-Glutamate + L-Glutamate 5-semialdehyde | cytosol | 2.6.1.13 | WP_092503593.1 | -
Agmatinase | Agmatine + H2O -> Putrescine + Urea | cytosol | 3.5.3.11 | WP_092504276.1 | -
Putrescine Transaminase | 2-Oxoglutarate + Putrescine -> 4-Aminobutanal + L-Glutamate | cytosol | 2.6.1.82 | - | -
Aminobutyraldehyde dehydrogenase | 4-Aminobutanal + H2O + Nicotinamide adenine dinucleotide -> 4-Aminobutanoate + 2 H+ + Nicotinamide adenine dinucleotide - reduced | cytosol | 1.2.1.3 | WP_092504769.1 or WP_092505756.1 | -
Aminopeptidase (pro-gly) | H2O + L-Prolinylglycine -> Glycine + L-Proline | cytosol | - | WP_092501552.1 | -
Carbamoyl-phosphate synthase (glutamine-hydrolysing) | 2 ATP + L-Glutamine + H2O + Bicarbonate -> 2 ADP + Carbamoyl phosphate + L-Glutamate + 2 H+ + Phosphate | cytosol | 6.3.5.5 | WP_092501469.1 or WP_092501470.1 | -